Ubiquinone and other terpenoid-quinone biosynthesis - Salinimonas marina
KEGG pathway smaa00130
Organism: Salinimonas marina (Prokaryotes > Bacteria > other Gammaproteobacteria > Salinimonas)
Derived from the reference map by orthology, which does not show that the pathway is active here.
Only part of this genome's gene assignments is listed here.
Class: Metabolism > Metabolism of cofactors and vitamins

## Ubiquinone biosynthesis, prokaryotes, chorismate (+ polyprenyl-PP) => ubiquinol (module M00117, complete in this genome)
1) Chorismate <=> 4-Hydroxybenzoate. 4-Hydroxybenzoate + Pyruvate <=> Chorismate (R01302, EC 4.1.3.40). Catalysed by chorismate lyase: IT774_00040.
2) 4-Hydroxybenzoate + all-trans-Polyprenyl diphosphate => 4-Hydroxy-3-polyprenylbenzoate. all-trans-Polyprenyl diphosphate + 4-Hydroxybenzoate <=> 4-Hydroxy-3-polyprenylbenzoate + Diphosphate (R05000, EC 2.5.1.39). Catalysed by 4-hydroxybenzoate polyprenyltransferase: ubiA (IT774_00045).
3) 4-Hydroxy-3-polyprenylbenzoate => 2-Polyprenylphenol. 2-Polyprenylphenol + CO2 <=> 4-Hydroxy-3-polyprenylbenzoate (R04985, EC 4.1.1.98). Catalysed by 4-hydroxy-3-polyprenylbenzoate decarboxylase: ubiD (IT774_01670); flavin prenyltransferase: IT774_00560.
4) 2-Polyprenylphenol => 2-Polyprenyl-6-hydroxyphenol. 2-Polyprenylphenol + NADPH + H+ + Oxygen <=> 2-Polyprenyl-6-hydroxyphenol + NADP+ + H2O (R08768, EC 1.14.13.240). Catalysed by 2-polyprenylphenol 6-hydroxylase: IT774_03775.
5) 2-Polyprenyl-6-hydroxyphenol => 2-Polyprenyl-6-methoxyphenol. 2-Polyprenyl-6-hydroxyphenol + S-Adenosyl-L-methionine <=> 2-Polyprenyl-6-methoxyphenol + S-Adenosyl-L-homocysteine (R08769, EC 2.1.1.222). Catalysed by 2-polyprenyl-6-hydroxyphenyl methylase / 3-demethylubiquinone-9 3-methyltransferase: ubiG (IT774_01150), ubiG (IT774_02895), ubiG (IT774_07220).
6) 2-Polyprenyl-6-methoxyphenol => 2-Methoxy-6-all-trans-polyprenyl-1,4-benzoquinol. Reaction R12658.
7) 2-Methoxy-6-all-trans-polyprenyl-1,4-benzoquinol => 5-Methoxy-2-methyl-3-(all-trans-polyprenyl)benzene-1,4-diol. S-Adenosyl-L-methionine + 2-Methoxy-6-all-trans-polyprenyl-1,4-benzoquinol <=> S-Adenosyl-L-homocysteine + 5-Methoxy-2-methyl-3-(all-trans-polyprenyl)benzene-1,4-diol (R09737, EC 2.1.1.201). Catalysed by demethylmenaquinone methyltransferase / 2-methoxy-6-polyprenyl-1,4-benzoquinol methylase: ubiE (IT774_01595).
8) 5-Methoxy-2-methyl-3-(all-trans-polyprenyl)benzene-1,4-diol => 3-Demethylubiquinol. 5-Methoxy-2-methyl-3-(all-trans-polyprenyl)benzene-1,4-diol + Reduced acceptor + Oxygen <=> 3-Demethylubiquinol + Acceptor + H2O (R12067, EC 1.14.99.60). Catalysed by 3-demethoxyubiquinol 3-hydroxylase: IT774_10585.
9) 3-Demethylubiquinol => Ubiquinol. S-Adenosyl-L-methionine + 3-Demethylubiquinol <=> S-Adenosyl-L-homocysteine + Ubiquinol (R12657, EC 2.1.1.64). Catalysed by 2-polyprenyl-6-hydroxyphenyl methylase / 3-demethylubiquinone-9 3-methyltransferase: ubiG.

## Further reactions
- Demethylmenaquinol => Menaquinol. Demethylmenaquinol + S-Adenosyl-L-methionine <=> Menaquinol + S-Adenosyl-L-homocysteine (R09736, EC 2.1.1.163). Catalysed by demethylmenaquinone methyltransferase / 2-methoxy-6-polyprenyl-1,4-benzoquinol methylase: ubiE.
- Phylloquinone => Phylloquinol. Phylloquinone + NADH + H+ <=> Phylloquinol + NAD+ (R03816, EC 1.6.5.2). Catalysed by NAD(P)H dehydrogenase (quinone): IT774_06730; NAD(P)H dehydrogenase (quinone): wrbA (IT774_07150), IT774_14165, IT774_15650.
- Links 2-Polyprenyl-3-methyl-6-methoxy-1,4-benzoquinone and 2-Polyprenyl-3-methyl-5-hydroxy-6-methoxy-1,4-benzoquinone. 2-Polyprenyl-3-methyl-6-methoxy-1,4-benzoquinone + Reduced acceptor + Oxygen <=> 2-Polyprenyl-3-methyl-5-hydroxy-6-methoxy-1,4-benzoquinone + Acceptor + H2O (R08775, EC 1.14.13.-). Catalysed by 3-demethoxyubiquinol 3-hydroxylase: IT774_10585.
- Menaquinone => Menaquinol. Menaquinone + H+ + NADH <=> Menaquinol + NAD+ (R02964, EC 1.6.5.2). Catalysed by NAD(P)H dehydrogenase (quinone): IT774_06730; NAD(P)H dehydrogenase (quinone): wrbA, IT774_14165, IT774_15650.
- 3-(4-Hydroxyphenyl)pyruvate => Homogentisate. 3-(4-Hydroxyphenyl)pyruvate + Oxygen <=> Homogentisate + CO2 (R02521, EC 1.13.11.27). Catalysed by 4-hydroxyphenylpyruvate dioxygenase: hppD (IT774_12075).
- 2-Polyprenyl-6-methoxy-1,4-benzoquinone + S-Adenosyl-L-methionine <=> 2-Polyprenyl-3-methyl-6-methoxy-1,4-benzoquinone + S-Adenosyl-L-homocysteine (R08774). Catalysed by demethylmenaquinone methyltransferase / 2-methoxy-6-polyprenyl-1,4-benzoquinol methylase: ubiE.

## Modules complete in this genome
- Ubiquinone biosynthesis, prokaryotes, chorismate (+ polyprenyl-PP) => ubiquinol (M00117)
